Organism: Daphnia barbata. Proteins placed by automatic annotation (unreviewed entries).

Member: cytochrome-c oxidase (EC 7.1.1.9). Genes: COI (B8XRC2)
  4 Fe(II)-[cytochrome c] + O2 + 8 H(+)(in) = 4 Fe(III)-[cytochrome c] + 2 H2O + 4 H(+)(out) [RHEA:11436]

Pathway: oxidative phosphorylation (energy metabolism) in Daphnia barbata.
